A KEGG organism pathway
Organism: Balaenoptera musculus (blue whale) (Eukaryotes > Animals > Mammals > Artiodactyla)
Projected from a reference pathway through KEGG orthologs, so not all of it need apply to this organism.

Interactions and regulation (reference wiring, genes placed by orthology)
- 118896648 [CDKN2A] inhibits MDM2.
- MDM2 inhibits TP53.
- TP53 induces expression of FAS, BAX, BAK1, PMAIP1 and BBC3 (this link is lost in the disease state).
- FASLG activates FAS.
- FAS activates FADD.
- FADD activates CASP8.
- CASP8 activates CASP3/118889206 [CASP3] and BID.
- CASP8 activates ATM and TP53 by phosphorylation.
- ATM activates TP53 by phosphorylation.
- ERBB2 activates PIK3CD group (PIK3CD, PIK3CA, PIK3CB, PIK3R1, PIK3R2, 118901944 [PIK3R1_2_3]).
- ERBB2 indirectly activates MAPK3/MAPK1.
- PIK3CD group activates PDPK1.
- PDPK1 activates AKT2/AKT1/AKT3.
- AKT2/AKT1/AKT3 activates CDKN1A by phosphorylation.
- AKT2/AKT1/AKT3 inhibits BAD and CASP9 by phosphorylation.
- AKT2/AKT1/AKT3 indirectly activates BIRC2 group (BIRC2, BIRC3, XIAP, BIRC5).
- BIRC2 group inhibits CASP3/118889206 [CASP3] and CASP9.
- CASP9 activates CASP3/118889206 [CASP3].
- CDKN1A inhibits CASP3/118889206 [CASP3] and MAP3K5.
- BAD inhibits BCL2L1 and BCL2.
- BCL2 inhibits BAX and BAK1.
- BCL2L1 inhibits BAX and BAK1.
- MAPK3/MAPK1 inhibits BAD by phosphorylation.
- 118890770 [CYC] group (118890770 [CYC], 118892887 [CYC], 118894311 [CYC], 118898515 [CYC], 118901102 [CYC], 118902432 [CYC], 118903341 [CYC]) binds APAF1.
- The complex of APAF1 + 118890770 [CYC] group activates CASP9.
- PMAIP1 inhibits BCL2L1 and BCL2.
- BBC3 inhibits BCL2L1 and BCL2.

Genes
- 118880294: glutathione S-transferase theta-3-like [K00799; EC 2.5.1.18]
- MGST3 (118880897): microsomal glutathione S-transferase 3 isoform X1 [K00799; EC 2.5.1.18]
- 118882351: glutathione S-transferase Mu 1 [K00799; EC 2.5.1.18]
- GSTO2 (118882666): glutathione S-transferase omega-2 isoform X1 [K00799; EC 2.5.1.18]
- 118882667: glutathione S-transferase omega-1 isoform X1 [K00799; EC 2.5.1.18]
- 118886122: glutathione S-transferase Mu 3 isoform X1 [K00799; EC 2.5.1.18]
- MGST2 (118895776): microsomal glutathione S-transferase 2 [K00799; EC 2.5.1.18]
- MGST1 (118902175): microsomal glutathione S-transferase 1 [K00799; EC 2.5.1.18]
- 118903559: LOW QUALITY PROTEIN: glutathione S-transferase alpha-4-like [K00799; EC 2.5.1.18]
- 118904328: glutathione S-transferase A2 [K00799; EC 2.5.1.18]
- GSTA4 (118904420): glutathione S-transferase A4 isoform X1 [K00799; EC 2.5.1.18]
- 118906906: glutathione S-transferase theta-4 isoform X1 [K00799; EC 2.5.1.18]
- 118906907: glutathione S-transferase theta-1-like isoform X1 [K00799; EC 2.5.1.18]
- PIK3CD (118892181): phosphatidylinositol 4,5-bisphosphate 3-kinase catalytic subunit delta isoform isoform X1 [K00922; EC 2.7.1.153]
- PIK3CA (118894592): LOW QUALITY PROTEIN: phosphatidylinositol 4,5-bisphosphate 3-kinase catalytic subunit alpha isoform [K00922; EC 2.7.1.153]
- PIK3CB (118894671): phosphatidylinositol 4,5-bisphosphate 3-kinase catalytic subunit beta isoform isoform X1 [K00922; EC 2.7.1.153]
- APAF1 (118901894): apoptotic protease-activating factor 1 isoform X1 [K02084]
- BAD (118899830): bcl2-associated agonist of cell death [K02158]
- BAX (118884925): apoptosis regulator BAX isoform X1 [K02159]
- BCL2 (118880049): apoptosis regulator Bcl-2 isoform X1 [K02161]
- CASP3 (118887867): caspase-3 [K02187; EC 3.4.22.56]
- 118889206: caspase-3-like isoform X1 [K02187; EC 3.4.22.56]
- REV3L (118905058): DNA polymerase zeta catalytic subunit isoform X1 [K02350; EC 2.7.7.7]
- FADD (118899681): FAS-associated death domain protein isoform X1 [K02373]
- PIK3R1 (118891709): phosphatidylinositol 3-kinase regulatory subunit alpha isoform X1 [K02649]
- PIK3R2 (118892996): phosphatidylinositol 3-kinase regulatory subunit beta isoform X1 [K02649]
- 118901944: phosphatidylinositol 3-kinase regulatory subunit gamma [K02649]
- TOP2A (118887492): DNA topoisomerase 2-alpha [K03164; EC 5.6.2.2]
- TOP2B (118895025): DNA topoisomerase 2-beta isoform X1 [K03164; EC 5.6.2.2]
- POLH (118903482): DNA polymerase eta [K03509; EC 2.7.7.7]
- MAPK3 (118880663): mitogen-activated protein kinase 3 isoform X1 [K04371; EC 2.7.11.24]
- MAPK1 (118906690): mitogen-activated protein kinase 1 [K04371; EC 2.7.11.24]
- FASLG (118906923): tumor necrosis factor ligand superfamily member 6 [K04389]
- FAS (118882330): tumor necrosis factor receptor superfamily member 6 isoform X1 [K04390]
- CASP8 (118897732): caspase-8 isoform X1 [K04398; EC 3.4.22.61]
- CASP9 (118881129): caspase-9 isoform X1 [K04399; EC 3.4.22.62]
- MAP3K5 (118905124): mitogen-activated protein kinase kinase kinase 5 isoform X1 [K04426; EC 2.7.11.25]
- TP53 (118886638): cellular tumor antigen p53 [K04451]
- AKT2 (118884787): RAC-beta serine/threonine-protein kinase isoform X1 [K04456; EC 2.7.11.1]
- AKT1 (118890216): RAC-alpha serine/threonine-protein kinase isoform X1 [K04456; EC 2.7.11.1]
- AKT3 (118900614): RAC-gamma serine/threonine-protein kinase isoform X1 [K04456; EC 2.7.11.1]
- BCL2L1 (118881358): Bcl-2-like 1 (apoptosis regulator Bcl-X) [K04570]
- XIAP (118888493): E3 ubiquitin-protein ligase XIAP [K04725; EC 2.3.2.27]
- BID (118901996): BH3-interacting domain death agonist isoform X1 [K04726]
- ATM (118899407): serine-protein kinase ATM isoform X1 [K04728; EC 2.7.11.1]
- ERBB2 (118886253): receptor tyrosine-protein kinase erbB-2 isoform X1 [K05083; EC 2.7.10.1]
- ABCC2 (118882314): LOW QUALITY PROTEIN: canalicular multispecific organic anion transporter 1 [K05666]
- PDPK1 (118880851): LOW QUALITY PROTEIN: 3-phosphoinositide-dependent protein kinase 1 [K06276; EC 2.7.11.1]
- 118896648: cyclin-dependent kinase inhibitor 2A [K06621]
- CDKN1A (118903446): cyclin-dependent kinase inhibitor 1 [K06625]
- MDM2 (118901737): E3 ubiquitin-protein ligase Mdm2 isoform X1 [K06643; EC 2.3.2.27]
- BIRC5 (118886123): baculoviral IAP repeat-containing protein 5 [K08731]
- MLH1 (118903478): DNA mismatch repair protein Mlh1 [K08734]
- MSH2 (118906453): DNA mismatch repair protein Msh2 isoform X1 [K08735]
- MSH3 (118892458): DNA mismatch repair protein Msh3 isoform X1 [K08736]
- MSH6 (118905626): DNA mismatch repair protein Msh6 isoform X1 [K08737]
- 118890770: cytochrome c-like [K08738]
- 118892887: cytochrome c [K08738]
- 118894311: cytochrome c-like [K08738]
- 118898515: cytochrome c 2 [K08738]
- 118901102: cytochrome c [K08738]
- 118902432: cytochrome c-like [K08738]
- 118903341: cytochrome c-like [K08738]
- PMAIP1 (118880334): phorbol-12-myristate-13-acetate-induced protein 1 [K10131]
- BBC3 (118885834): Bcl-2-binding component 3 [K10132]
- BRCA1 (118887242): LOW QUALITY PROTEIN: breast cancer type 1 susceptibility protein [K10605; EC 2.3.2.27]
- XPA (118896520): DNA repair protein complementing XP-A cells [K10847]
- ERCC1 (118885870): DNA excision repair protein ERCC-1 isoform X1 [K10849]
- BAK1 (118904117): bcl-2 homologous antagonist/killer [K14021]
- SLC31A1 (118896788): solute carrier family 31 (copper transporter), member 1 [K14686]
- BIRC2 (118899241): baculoviral IAP repeat-containing protein 2 [K16060]
- BIRC3 (118899389): baculoviral IAP repeat-containing protein 3 [K16060]
- ATP7B (118884127): copper-transporting ATPase 2 [K17686; EC 7.2.2.8]
- ATP7A (118888570): copper-transporting ATPase 1 [K17686; EC 7.2.2.8]
- GSTP1 (118899700): glutathione S-transferase P [K23790; EC 2.5.1.18]
- 118900275: glutathione S-transferase P [K23790; EC 2.5.1.18]

Name of this pathway: Platinum drug resistance - Balaenoptera musculus (blue whale)
KEGG pathway bmus01524
Class: Human Diseases > Drug resistance: antineoplastic

Platinum-based drugs cisplatin, carboplatin and oxaliplatin are widely used in the therapy of solid malignancies, including testicular, ovarian, head and neck, colorectal, bladder and lung cancers. The mechanism of action of Platinum-based drugs involves covalent binding to purine DNA bases, which primarily leads to cellular apoptosis. Their clinical success is, however, limited due to severe side effects and intrinsic or acquired resistance to the treatment. Platinum resistance could arise from decreased drug influx, increased drug efflux, intracellular detoxification by glutathione, etc., decreased binding (e.g., due to high intracellular pH), increased DNA repair, decreased mismatch repair, defective apoptosis, and altered oncogene expression.
